GMP biosynthesis in Bordetella genomosp. 5

Class: Purine metabolism. Proteins placed by automatic annotation (unreviewed entries).

Sub-pathway: GMP from XMP (L-Gln route)
Step 1 of 1: GMP synthase (glutamine-hydrolyzing) (EC 6.3.5.2). Genes: guaA (CAL25_06905, A0A261TXG6)
  XMP + L-glutamine + ATP + H2O = GMP + L-glutamate + AMP + diphosphate + 2 H(+) [RHEA:11680]
